Organism: Rhodobacter ferrooxidans. Proteins placed by automatic annotation (unreviewed entries).

Sub-pathway: D-glyceraldehyde 3-phosphate and glycerone phosphate from D-glucose
Step 2 of 4: glucose-6-phosphate isomerase (EC 5.3.1.9). Genes: pgi (Rsw2DRAFT_3233, C8S5A4)
  alpha-D-glucose 6-phosphate = beta-D-fructose 6-phosphate [RHEA:11816]
Step 4 of 4: fructose-bisphosphate aldolase (EC 4.1.2.13). Genes: Rsw2DRAFT_0354 (C8RX26)
  beta-D-fructose 1,6-bisphosphate = D-glyceraldehyde 3-phosphate + dihydroxyacetone phosphate [RHEA:14729]

Sub-pathway: D-glyceraldehyde 3-phosphate from glycerone phosphate
Step 1 of 1: triose-phosphate isomerase (EC 5.3.1.1). Genes: tpiA (Rsw2DRAFT_1172, C8RZE4), Rsw2DRAFT_1790 (C8S162)
  D-glyceraldehyde 3-phosphate = dihydroxyacetone phosphate [RHEA:18585]

Sub-pathway: pyruvate from D-glyceraldehyde 3-phosphate
Step 2 of 5: phosphoglycerate kinase (EC 2.7.2.3). Genes: pgk (Rsw2DRAFT_2713, C8S3T5)
  (2R)-3-phosphoglycerate + ATP = (2R)-3-phospho-glyceroyl phosphate + ADP [RHEA:14801]
Step 3 of 5: phosphoglycerate mutase (2,3-diphosphoglycerate-dependent) (EC 5.4.2.11); phosphoglycerate mutase (2,3-diphosphoglycerate-independent) (EC 5.4.2.12). Genes: gpmI (Rsw2DRAFT_0123, C8RWE5)
  (2R)-2-phosphoglycerate = (2R)-3-phosphoglycerate [RHEA:15901]
Step 4 of 5: phosphopyruvate hydratase (EC 4.2.1.11). Genes: eno (Rsw2DRAFT_2375, C8S2U7)
  (2R)-2-phosphoglycerate = phosphoenolpyruvate + H2O [RHEA:10164]
Step 5 of 5: pyruvate kinase (EC 2.7.1.40). Genes: Rsw2DRAFT_2194 (C8S2B6), Rsw2DRAFT_3220 (C8S592)
  pyruvate + ATP = phosphoenolpyruvate + ADP + H(+) [RHEA:18157]

Pathway: glycolysis (carbohydrate degradation) in Rhodobacter ferrooxidans.
